# Protein biosynthesis > organelle machinery > plastidial ribosome > plastidial ribosome-associated proteins > ribosome biogenesis factor (RsgA)

Organism: Carica papaya
Source: MapMan bin assignment (PLAZA 5.0)

Genes assigned to this bin (1):
- Cpa.g.sc351.3

Identifier: 17.7.2.3.4
Parent bin: Protein biosynthesis > organelle machinery > plastidial ribosome > plastidial ribosome-associated proteins
